A KEGG organism pathway
Organism: Microaceticoccus formicicus (Prokaryotes > Bacteria > other Bacillota > Microaceticoccus)
The steps and any description are KEGG's general ones. This genome's genes are matched to them by orthology.
Only part of this genome's gene assignments is listed here.

## Genes
- ppk1 (VZL98_08390): polyphosphate kinase [K00937; EC 2.7.4.1]

Name of this pathway: Oxidative phosphorylation - Microaceticoccus formicicus
KEGG pathway mfom00190
Class: Metabolism > Energy metabolism
